Organism: Hyaloscypha variabilis F. Proteins placed by automatic annotation (unreviewed entries).

Sub-pathway: (S)-allantoin from urate
Step 1 of 3: factor independent urate hydroxylase (EC 1.7.3.3). Genes: L207DRAFT_455249 (A0A2J6RXS1)
  urate + O2 + H2O = 5-hydroxyisourate + H2O2 [RHEA:21368]

Pathway: urate degradation (purine metabolism) in Hyaloscypha variabilis F.
